One subsystem of Path2Models BMID000000140482, a genome-scale metabolic model of Rickettsia slovaca (strain 13-B): 5 reactions and 3 genes.
The model assigns no subsystems; reactions are grouped by the KEGG pathway of their KEGG reaction, so a group may be only a fragment of its pathway. Arrows are two-way because the pipeline did not curate directions.

1. Acetyl-CoA:acetyl-CoA C-acetyltransferase, EC 2.3.1.16, 2.3.1.9
   CoA + acetoacetyl-CoA(4-) ⇌ 2 acetyl-CoA(4-)  (intracellular)
   Genes: RSL_RS05825 [Rsl_1306]

2. Protocatechuate:oxygen 3,4-oxidoreductase (decyclizing), EC 1.13.11.3
   2 H(+) + 3-carboxy-cis,cis-muconate(3-) ⇌ 3,4-dihydroxybenzoate + dioxygen  (intracellular)
   Genes: RSL_RS02830 [Rsl_636] or MetaCyc_GJCO_546_MONOMER

3. 2-Carboxy-2,5-dihydro-5-oxofuran-2-acetate lyase (decyclizing), EC 5.5.1.2
   H(+) + 3-carboxy-cis,cis-muconate(3-) ⇌ 2-(carboxylatomethyl)-5-oxo-2,5-dihydro-2-furoate(2-)  (intracellular)

4. 4-Carboxymuconolactone carboxy-lyase, EC 4.1.1.44
   H(+) + 2-(carboxylatomethyl)-5-oxo-2,5-dihydro-2-furoate(2-) ⇌ CO(2) + 5-oxo-4,5-dihydro-2-furylacetate  (intracellular)

5. 4-carboxymethylbut-3-en-4-olide enol-lactonohydrolase, EC 3.1.1.24
   H2O + 5-oxo-4,5-dihydro-2-furylacetate ⇌ H(+) + 3-oxoadipate  (intracellular)

Subsystem: Benzoate degradation